Organism: Chitinophaga rupis. Proteins placed by automatic annotation (unreviewed entries).

Sub-pathway: (S)-dihydroorotate from bicarbonate
Step 1 of 3: carbamoyl-phosphate synthase (glutamine-hydrolyzing) (EC 6.3.5.5); glutaminase (EC 3.5.1.2). Genes: carA (SAMN04488505_107319, A0A1H8D623)
  hydrogencarbonate + L-glutamine + 2 ATP + H2O = carbamoyl phosphate + L-glutamate + 2 ADP + phosphate + 2 H(+) [RHEA:18633]
  L-glutamine + H2O = L-glutamate + NH4(+) [RHEA:15889]
Step 2 of 3: aspartate carbamoyltransferase (EC 2.1.3.2). Genes: pyrB (SAMN04488505_105371, A0A1H8ACN9)
  carbamoyl phosphate + L-aspartate = N-carbamoyl-L-aspartate + phosphate + H(+) [RHEA:20013]

Sub-pathway: orotate from (S)-dihydroorotate (quinone route)
Step 1 of 1: dihydroorotate dehydrogenase (quinone) (EC 1.3.5.2). Genes: pyrD (SAMN04488505_101239, A0A1H7H801)
  (S)-dihydroorotate + a quinone = orotate + a quinol [RHEA:30187]

Sub-pathway: UMP from orotate
Step 1 of 2: orotate phosphoribosyltransferase (EC 2.4.2.10). Genes: pyrE (SAMN04488505_104169, A0A1H7XT32)
  orotidine 5'-phosphate + diphosphate = orotate + 5-phospho-alpha-D-ribose 1-diphosphate [RHEA:10380]
Step 2 of 2: orotidine-5'-phosphate decarboxylase (EC 4.1.1.23). Genes: SAMN04488505_1135 (A0A1H8JES1)
  orotidine 5'-phosphate + H(+) = UMP + CO2 [RHEA:11596]

Pathway: UMP biosynthesis via de novo pathway (pyrimidine metabolism) in Chitinophaga rupis.
